A KEGG organism pathway
Organism: Halobacillus litoralis (Prokaryotes > Bacteria > Bacilli > Halobacillus)
Derived from the reference map by orthology, which does not show that the pathway is active here.

## Interactions and regulation (reference wiring, genes placed by orthology)
Key: -> activation, -| inhibition, => induced expression, =| repressed expression, --- binding, -+- dissociation, ..> indirect effect, -/- lost interaction, ... state change.
Orthophosphate is linked to HLI_18000 [phoR] (relation type not given)
HLI_18000 [phoR] -> HLI_17995 [phoB1] (phosphorylation)
HLI_17995 [phoB1] => HLI_06570 [phoD]
HLI_13915 [cssR] => HLI_03590 [degP]/HLI_05760 [degP]
HLI_18220 [comP] -> HLI_18225 [comA] (phosphorylation)
HLI_16525 [degS] -> HLI_16530 [degU] (phosphorylation)
Bacitracin/Ramoplanin A2/Vancomycin is linked to HLI_05295 [liaS]/HLI_13775 [liaS] (relation type not given)
HLI_05295 [liaS]/HLI_13775 [liaS] -> HLI_05290 [liaR] (phosphorylation)
HLI_05290 [liaR] => HLI_13760 [liaI]; HLI_13765 [liaH]; HLI_05295 [liaS]/HLI_13775 [liaS]; HLI_05290 [liaR]
Oxygen is linked to HLI_00255 [resE] (relation type not given)
HLI_00255 [resE] -> HLI_00250 [resD] (phosphorylation)
HLI_00250 [resD] => HLI_16695 [COX15]
Bacitracin is linked to HLI_12805 [bceS] (relation type not given)
HLI_12805 [bceS] -> HLI_12810 [bceR] (phosphorylation)
HLI_12810 [bceR] => HLI_12800 [bceA]; HLI_12795 [bceB]
rpoN => HLI_18430 [pilA]
the complex of HLI_01575 [cheA] + HLI_03515 [mcp] + HLI_01570 [cheW] -> HLI_01625 [cheY]; HLI_01580 [cheB]; HLI_02775 [cheV] (phosphorylation)
HLI_01580 [cheB] -| HLI_03515 [mcp] (demethylation)
HLI_00480 [cheR] -> HLI_03515 [mcp] (methylation)
HLI_16260 [arlS] -> HLI_16255 [arlR] (phosphorylation)
HLI_14330 [spo0F] -> HLI_18535 [spo0B] (phosphorylation)
HLI_18535 [spo0B] -> spo0A (phosphorylation)
Magnesium cation/Citrate is linked to HLI_15880 [citS] (relation type not given)
HLI_15880 [citS] -> HLI_15885 [citT] (phosphorylation)
Succinate/Fumarate is linked to HLI_15350 [dctS] (relation type not given)
(S)-Malate is linked to HLI_20210 [yufL] (relation type not given)
HLI_20210 [yufL] -> HLI_20215 [malR]
HLI_20215 [malR] => HLI_08205 [ME2]/HLI_17930 [ME2]/HLI_20225 [ME2]; HLI_20230 [maeN]
HLI_09820 [lytS] -> HLI_09815 [lytT] (phosphorylation)
HLI_08290 [agrC] -> HLI_08285 [agrA] (phosphorylation)
HLI_08030 [yesM] -> HLI_08025 [yesN] (phosphorylation)
flgM -| HLI_01550 [fliA]

## Genes
HLI_08205: NAD-dependent malic enzyme [K00027; EC 1.1.1.38]
HLI_17930: NAD-dependent malic enzyme [K00027; EC 1.1.1.38]
HLI_20225: NAD-dependent malic enzyme [K00027; EC 1.1.1.38]
HLI_02665: cytochrome ubiquinol oxidase subunit I [K00425; EC 7.1.1.7]
HLI_10195: cytochrome ubiquinol oxidase subunit I [K00425; EC 7.1.1.7]
HLI_02660: cytochrome D ubiquinol oxidase subunit II [K00426; EC 7.1.1.7]
HLI_10200: hypothetical protein [K00426; EC 7.1.1.7]
HLI_00480: chemotaxis protein CheR [K00575; EC 2.1.1.80]
HLI_14280: acetyl-CoA C-acyltransferase [K00626; EC 2.3.1.9]
HLI_15820: acetyl-CoA C-acyltransferase [K00626; EC 2.3.1.9]
HLI_06570: alkaline phosphatase [K01113; EC 3.1.3.1]
glsA (HLI_02410): glutaminase A [K01425; EC 3.5.1.2]
glsA (HLI_10210): glutaminase A [K01425; EC 3.5.1.2]
HLI_14445: UDP-N-acetylglucosamine 2-epimerase (non-hydrolyzing) [K01791; EC 5.1.3.14]
glnA (HLI_01220): type I glutamate--ammonia ligase [K01915; EC 6.3.1.2]
HLI_02995: type I glutamate--ammonia ligase [K01915; EC 6.3.1.2]
HLI_19175: phosphate transport system substrate-binding protein [K02040]
HLI_07330: short-chain fatty acids transporter [K02106]
HLI_16695: heme A synthase [K02259; EC 1.17.99.9]
HLI_21450: secretion system protein E [K02283; EC 7.4.2.8]
HLI_11970: chromosomal replication initiator protein [K02313]
flgM (HLI_16555): negative regulator of flagellin synthesis FlgM [K02398]
HLI_01550: RNA polymerase sigma factor FliA [K02405]
HLI_16595: flagellin [K02406]
HLI_15000: UDP-N-acetyl-D-mannosamine dehydrogenase [K02472; EC 1.1.1.336]
HLI_14330: two-component system, response regulator, stage 0 sporulation protein F [K02490]
HLI_17740: chemotaxis protein MotA [K02556]
HLI_18430: type IV pilus assembly protein PilA [K02650]
rpoN (HLI_12960): RNA polymerase sigma-54 factor [K03092]
HLI_03515: hypothetical protein [K03406]
HLI_01575: chemotaxis protein CheA [K03407; EC 2.7.13.3]
HLI_01570: purine-binding chemotaxis protein CheW [K03408]
HLI_01580: chemotaxis response regulator protein-glutamate methylesterase [K03412; EC 3.1.1.61, 3.5.1.44]
HLI_01625: two-component system response regulator [K03413]
HLI_02775: two-component system, chemotaxis family, chemotaxis protein CheV [K03415]
csrA (HLI_16590): carbon storage regulator [K03563]
HLI_09890: nitrogen regulatory protein P-II 1 [K04751]
HLI_03590: serine protease [K04771; EC 3.4.21.107]
HLI_05760: serine protease [K04771; EC 3.4.21.107]
HLI_18535: stage 0 sporulation protein B (sporulation initiation phosphotransferase) [K06375; EC 2.7.-.-]
HLI_05505: D-alanyl-D-alanine carboxypeptidase [K07260; EC 3.4.17.14]
HLI_18000: PAS domain-containing sensor histidine kinase [K07636; EC 2.7.13.3]
HLI_00255: PAS domain-containing sensor histidine kinase [K07651; EC 2.7.13.3]
walK (HLI_12245): cell wall metabolism sensor histidine kinase WalK [K07652; EC 2.7.13.3]
HLI_17995: two-component system, OmpR family, alkaline phosphatase synthesis response regulator PhoP [K07658]
HLI_18220: hypothetical protein [K07680; EC 2.7.13.3]
HLI_18225: two-component system, NarL family, competent response regulator ComA [K07691]
HLI_16530: two-component system, NarL family, response regulator DegU [K07692]
spo0A (HLI_19515): two-component system, response regulator, stage 0 sporulation protein A [K07699]
HLI_09820: sensor histidine kinase [K07704; EC 2.7.13.3]
HLI_09815: two-component system, LytTR family, response regulator LytT [K07705]
HLI_08290: accessory regulator AgrC [K07706; EC 2.7.13.3]
HLI_08285: two-component system, LytTR family, response regulator AgrA [K07707]
HLI_08030: sensor histidine kinase [K07718; EC 2.7.13.3]
HLI_08025: two-component system, response regulator YesN [K07720]
HLI_13915: two-component system, OmpR family, response regulator CssR [K07770]
HLI_00250: two-component system, OmpR family, response regulator ResD [K07775]
HLI_16525: histidine kinase [K07777; EC 2.7.13.3]
HLI_12845: sensor histidine kinase [K07778; EC 2.7.13.3]
HLI_13095: hypothetical protein [K07778; EC 2.7.13.3]
HLI_15900: putative tricarboxylic transport membrane protein [K07793]
HLI_15895: putative tricarboxylic transport membrane protein [K07794]
HLI_15890: putative tricarboxylic transport membrane protein [K07795]
HLI_08300: accessory gene regulator B [K07813]
HLI_15545: hemin transport system permease protein [K09813]
HLI_15540: hemin transport system ATP-binding protein [K09814; EC 7.6.2.-]
HLI_12850: fatty acid desaturase [K10255; EC 1.14.19.23, 1.14.19.45]
HLI_20210: two-component system sensor histidine kinase DcuS [K11614; EC 2.7.13.3]
HLI_20215: two-component system, CitB family, response regulator MalR [K11615]
HLI_20230: malate:Na+ symporter [K11616]
HLI_05295: sensor histidine kinase [K11617; EC 2.7.13.3]
HLI_13775: sensor histidine kinase [K11617; EC 2.7.13.3]
HLI_05290: DNA-binding response regulator [K11618]
HLI_13760: lia operon protein LiaI [K11619]
HLI_13765: lia operon protein LiaH [K11620]
HLI_12805: histidine kinase [K11629; EC 2.7.13.3]
HLI_12810: two-component system, OmpR family, bacitracin resistance response regulator BceR [K11630]
HLI_12800: bacitracin transport system ATP-binding protein [K11631]
HLI_12795: bacitracin transport system permease protein [K11632]
HLI_15880: sensor histidine kinase [K11637; EC 2.7.13.3]
HLI_15885: two-component system, CitB family, response regulator CitT [K11638]
HLI_12675: C4-dicarboxylate ABC transporter permease [K11689]
HLI_14020: TRAP transporter small permease [K11689]
HLI_12680: C4-dicarboxylate ABC transporter permease [K11690]
HLI_15350: histidine kinase [K11691; EC 2.7.13.3]
HLI_16260: two-component sensor histidine kinase [K18940; EC 2.7.13.3]
HLI_16255: two-component system, OmpR family, response regulator ArlR [K18941]
HLI_06810: low molecular weight phosphotyrosine protein phosphatase [K25307; EC 3.1.3.48]

Name of this pathway: Two-component system - Halobacillus litoralis
KEGG pathway hli02020
Class: Environmental Information Processing > Signal transduction

Two-component signal transduction systems enable bacteria to sense, respond, and adapt to changes in their environment or in their intracellular state. Each two-component system consists of a sensor protein-histidine kinase (HK) and a response regulator (RR). In the prototypical two-component pathway, the sensor HK phosphorylates its own conserved His residue in response to a signal(s) in the environment. Subsequently, the phosphoryl group of HK is transferred onto a specific Asp residue on the RR. The activated RR can then effect changes in cellular physiology, often by regulating gene expression. Two-component pathways thus often enable cells to sense and respond to stimuli by inducing changes in transcription.
